One subsystem of Path2Models BMID000000142467, a genome-scale metabolic model of Oryza sativa subsp. japonica: 1 reaction and 1 gene.
The model assigns no subsystems; reactions are grouped by the KEGG pathway of their KEGG reaction, so a group may be only a fragment of its pathway. Arrows are two-way because the pipeline did not curate directions.

- H(+) + NADH(2-) + 3-oxoadipyl-CoA(5-) <-> 3-hydroxyadipyl-CoA + NAD(+) in the intracellular. (S)-3-hydroxyacyl-CoA:NAD+ oxidoreductase (EC 1.1.1.157, 1.1.1.35), encoded by Os01t0796400_01. KEGG R06941.

Subsystem: Caprolactam degradation